Oxidative phosphorylation in Rhizobium album

Class: Energy metabolism. Proteins placed by automatic annotation (unreviewed entries).

Member: cytochrome-c oxidase (EC 7.1.1.9). Genes: ctaD (DEM27_32845, A0A2U2DFT5), ccoN (DEM27_19130, A0A2U2DMT5), ccoN (DEM27_15565, A0A2U2DQH1), ctaD (DEM27_02375, A0A2U2DXK4)
  4 Fe(II)-[cytochrome c] + O2 + 8 H(+)(in) = 4 Fe(III)-[cytochrome c] + 2 H2O + 4 H(+)(out) [RHEA:11436]
Other members. Genes: ccoP (DEM27_19115, A0A2U2DMV1), ccoP (DEM27_15550, A0A2U2DQ65)
